Pathway: Pinene, camphor and geraniol degradation - Xanthomonas campestris pv. campestris ATCC 33913
KEGG pathway xcc00907
Organism: Xanthomonas campestris pv. campestris ATCC 33913 (Prokaryotes > Bacteria > other Gammaproteobacteria > Xanthomonas)
The steps and any description are KEGG's general ones. This genome's genes are matched to them by orthology.
Class: Metabolism > Metabolism of terpenoids and polyketides

Reactions
* 3-Hydroxy-3-(4-methylpent-3-en-1-yl)glutaryl-CoA => 7-Methyl-3-oxo-6-octenoyl-CoA. 3-Hydroxy-3-(4-methylpent-3-en-1-yl)glutaryl-CoA <=> 7-Methyl-3-oxo-6-octenoyl-CoA + Acetate (R08090, EC 4.1.3.4). Catalysed by hydroxymethylglutaryl-CoA lyase: mvaB (XCC1832).
* 7-Methyl-3-oxo-6-octenoyl-CoA => 5-Methylhex-4-enoyl-CoA. 7-Methyl-3-oxo-6-octenoyl-CoA + CoA <=> 5-Methylhex-4-enoyl-CoA + Acetyl-CoA (R08091, EC 2.3.1.16). Catalysed by acetyl-CoA acyltransferase: fadA (XCC1978).
* (2E)-5-Methylhexa-2,4-dienoyl-CoA => 3-Hydroxy-5-methylhex-4-enoyl-CoA. (2E)-5-Methylhexa-2,4-dienoyl-CoA + H2O <=> 3-Hydroxy-5-methylhex-4-enoyl-CoA (R08093, EC 4.2.1.17). Catalysed by 3-hydroxyacyl-CoA dehydrogenase / enoyl-CoA hydratase / 3-hydroxybutyryl-CoA epimerase: fadB (XCC1266).
* 3-Hydroxy-5-methylhex-4-enoyl-CoA => 5-Methyl-3-oxo-4-hexenoyl-CoA. 3-Hydroxy-5-methylhex-4-enoyl-CoA + NAD+ <=> 5-Methyl-3-oxo-4-hexenoyl-CoA + NADH + H+ (R08094, EC 1.1.1.35). Catalysed by 3-hydroxyacyl-CoA dehydrogenase / enoyl-CoA hydratase / 3-hydroxybutyryl-CoA epimerase: fadB.
* 5-Methyl-3-oxo-4-hexenoyl-CoA => 3-Methylcrotonyl-CoA. 5-Methyl-3-oxo-4-hexenoyl-CoA + CoA <=> 3-Methylcrotonyl-CoA + Acetyl-CoA (R08095, EC 2.3.1.16). Catalysed by acetyl-CoA acyltransferase: fadA.
* cis-2-Methyl-5-isopropylhexa-2,5-dienoyl-CoA => 3-Hydroxy-2,6-dimethyl-5-methylene-heptanoyl-CoA. cis-2-Methyl-5-isopropylhexa-2,5-dienoyl-CoA + H2O <=> 3-Hydroxy-2,6-dimethyl-5-methylene-heptanoyl-CoA (R06411, EC 4.2.1.17). Catalysed by 3-hydroxyacyl-CoA dehydrogenase / enoyl-CoA hydratase / 3-hydroxybutyryl-CoA epimerase: fadB.
* trans-2-Methyl-5-isopropylhexa-2,5-dienoyl-CoA => 3-Hydroxy-2,6-dimethyl-5-methylene-heptanoyl-CoA. trans-2-Methyl-5-isopropylhexa-2,5-dienoyl-CoA + H2O <=> 3-Hydroxy-2,6-dimethyl-5-methylene-heptanoyl-CoA (R06412, EC 4.2.1.17). Catalysed by 3-hydroxyacyl-CoA dehydrogenase / enoyl-CoA hydratase / 3-hydroxybutyryl-CoA epimerase: fadB.
* Links (R)-(+)-Citronellal and Citronellate. (R)-(+)-Citronellal + NAD+ + H2O <=> Citronellate + NADH + H+ (R08087, EC 1.2.1.-). Catalysed by citronellol/citronellal dehydrogenase: XCC3285.
* Links (S)-(-)-Citronellal and Citronellate. (S)-(-)-Citronellal + NAD+ + H2O <=> Citronellate + NADH + H+ (R08096, EC 1.2.1.-). Catalysed by citronellol/citronellal dehydrogenase: XCC3285.
* Links beta-Citronellol and (R)-(+)-Citronellal. beta-Citronellol + NAD+ <=> (R)-(+)-Citronellal + NADH + H+ (R10125, EC 1.1.1.-). Catalysed by citronellol/citronellal dehydrogenase: XCC3285.
* Links (-)-Citronellol and (S)-(-)-Citronellal. (-)-Citronellol + NAD+ <=> (S)-(-)-Citronellal + NADH + H+ (R10126, EC 1.1.1.-). Catalysed by citronellol/citronellal dehydrogenase: XCC3285.

Compounds on the reference map, across all species
Acetyl-CoA; 2-Methylpropanoyl-CoA; (+)-Camphor; (-)-Camphor; 3-(4-Methylpent-3-en-1-yl)pent-2-enedioyl-CoA; Geranial; Geraniol; Geranoyl-CoA; alpha-Pinene-oxide; 5-Oxo-1,2-campholide; (+)-Bornane-2,5-dione; 3-Methylcrotonyl-CoA; (+)-exo-5-Hydroxycamphor; (Z)-2-Methyl-5-isopropylhexa-2,5-dienal; 3-Hydroxy-3-(4-methylpent-3-en-1-yl)glutaryl-CoA; [(1R)-2,2,3-Trimethyl-5-oxocyclopent-3-enyl]acetyl-CoA; cis-Citral; (R)-(+)-Citronellal; beta-Citronellol; Nerol; alpha-Pinene; Pinocarvone; (S)-(-)-Citronellal; (-)-Citronellol; Myrtenol; Myrtenal; Myrtenic acid; Pinocarveol; trans-2-Methyl-5-isopropylhexa-2,5-dienal; trans-2-Methyl-5-isopropylhexa-2,5-dienoic acid; cis-2-Methyl-5-isopropylhexa-2,5-dienoic acid; trans-2-Methyl-5-isopropylhexa-2,5-dienoyl-CoA; cis-2-Methyl-5-isopropylhexa-2,5-dienoyl-CoA; 3-Hydroxy-2,6-dimethyl-5-methylene-heptanoyl-CoA; 2,6-Dimethyl-5-methylene-3-oxo-heptanoyl-CoA; 3-Isopropylbut-3-enoyl-CoA; 3-Isopropyl-3-butenoic acid; Geranic acid; Citronellate; Citronellyl-CoA; trans-Geranyl-CoA; 7-Methyl-3-oxo-6-octenoyl-CoA; (2E)-5-Methylhexa-2,4-dienoyl-CoA; 3-Hydroxy-5-methylhex-4-enoyl-CoA; 5-Methylhex-4-enoyl-CoA; 5-Methyl-3-oxo-4-hexenoyl-CoA; [(1R)-2,2,3-Trimethyl-5-oxocyclopent-3-enyl]acetate; Bornane-2,6-dione; [(2R)-3,3,4-Trimethyl-6-oxo-3,6-dihydro-1H-pyran-2-yl]acetyl-CoA; (+)-6-exo-Hydroxycamphor; (+)-6-endo-Hydroxycamphor; [(1S)-4-Hydroxy-2,2,3-trimethylcyclopent-3-enyl]acetate; (-)-Bornane-2,5-dione; (-)-5-Oxo-1,2-campholide; (-)-3-exo-Hydroxycamphor

Related pathways
* Valine, leucine and isoleucine degradation
